Organism: Dictyoglomus thermophilum H-6-12 ATCC 35947, genome GCF_000020965.1 (Other_Bacteria); 1 of 24 orthologous groups of one pathway present.

- BtuR, ATP:corrinoid adenosyltransferase (COG2109; EC 2.5.1.17): DICTH_RS08425 (WP_012548515.1, 196 aa)
  (1) 2 cob(II)alamin + reduced [electron-transfer flavoprotein] + 2 ATP = 2 adenosylcob(III)alamin + 2 triphosphate + oxidized [electron-transfer flavoprotein] + 3 H(+). (2) 2 cob(II)yrinate a,c diamide + reduced [electron-transfer flavoprotein] + 2 ATP = 2 adenosylcob(III)yrinate a,c-diamide + 2 triphosphate + oxidized [electron-transfer flavoprotein] + 3 H(+)
Not found in this genome: CysG (COG0007), CobF (COG2243), CobJ (COG1010), CobM (COG2875), CobK (COG2099), CobL (COG2241), CobL (COG2242), CobH (COG2082), CobB (COG1797), CobN (COG1429), CobT2 (COG4547), PduO (COG2096), CobQ (COG1492), CbiB (COG1270), CobY (COG2266), CobU (COG2087), CobS (COG0368), CbiK (COG4822), SirB (COG2138), CbiG (COG2073), CbiD (COG1903), CobT (COG2038), CbiZ (COG1865)

Pathway or system: Cobalamine/B12 biosynthesis.
